Organism: Beta vulgaris
Source: MapMan bin assignment (PLAZA 5.0)

Genes assigned to this bin (1):
- EL10Ac8g20217

MapMan bin: Redox homeostasis > ascorbate-based redox regulation > ascorbate metabolism > L-galactose biosynthesis pathway > L-galactose-1-phosphate phosphatase (VTC4)
Identifier: 10.5.6.1.6
Parent bin: Redox homeostasis > ascorbate-based redox regulation > ascorbate metabolism > L-galactose biosynthesis pathway
